EMBL GEMs Acinetobacter rudis DSM 24031: Other Amino Acid Metabolism
Organism: Acinetobacter rudis DSM 24031
3 reactions and 5 genes.
The model file names no subsystems; reactions are grouped by the subsystem or pathway that their identifiers have in BiGG, VMH, KEGG or MetaCyc, so a group may be only a fragment of its pathway.

1. Amidase (AMID4), EC 3.5.1.4
   H2O + Acetamide => Acetate + Ammonium  (cytosol)
   Genes: WP_016656396.1

2. Choline dehydrogenase (CHOLD), EC 1.1.1.1
   Choline + NAD+ => Betaine aldehyde + H+ + NADH  (cytosol)
   Genes: WP_016656983.1 or WP_016657146.1 or WP_016657193.1

3. D amino acid oxidase (DALAOX), EC 1.4.3.3
   D-Alanine + H2O + O2 => Hydrogen peroxide + Ammonium + Pyruvate  (cytosol)
   Genes: WP_016657239.1